Chromatin organisation > post-translational histone modification
Fragaria vesca, MapMan bin assignment (PLAZA 5.0)

Identifier: 12.3
Parent bin: Chromatin organisation
Child terms with annotated genes: Chromatin organisation > post-translational histone modification > histone acetylation (22); Chromatin organisation > post-translational histone modification > histone deacetylation (23); Chromatin organisation > post-translational histone modification > histone lysine methylation (82); Chromatin organisation > post-translational histone modification > histone arginine methylation (4); Chromatin organisation > post-translational histone modification > histone phosphorylation (10); Chromatin organisation > post-translational histone modification > PRC1 bifunctional histone ubiquitination and methylation reader complex (26)

Chromatin organisation > post-translational histone modification > histone acetylation (22):
FvH4_6g50670, FvH4_2g18860, FvH4_4g05430, FvH4_3g17390, FvH4_2g33880, FvH4_5g38850, FvH4_4g30180, FvH4_2g10790, FvH4_6g00740, FvH4_3g34140, FvH4_2g21510, FvH4_6g36310, FvH4_6g45470, FvH4_1g17590, FvH4_1g26770, FvH4_6g36320, FvH4_1g16800, FvH4_2g15320, FvH4_1g11860, FvH4_1g11970, FvH4_7g02040, FvH4_1g28050

Chromatin organisation > post-translational histone modification > histone deacetylation (23):
FvH4_2g17240, FvH4_3g29940, FvH4_5g02810, FvH4_3g29170, FvH4_5g06060, FvH4_5g27310, FvH4_2g40250, FvH4_2g32010, FvH4_7g12660, FvH4_5g01190, FvH4_1g25790, FvH4_5g13910, FvH4_2g33540, FvH4_6g49790, FvH4_1g16940, FvH4_1g24510, FvH4_5g12660, FvH4_3g26560, FvH4_1g25880, FvH4_4g35300, FvH4_7g19850, FvH4_1g24990, FvH4_6g17790

Chromatin organisation > post-translational histone modification > histone lysine methylation (82):
- FvH4_7g00190
- FvH4_2g26280
- FvH4_5g36800
- FvH4_1g24041
- FvH4_4g04470
- FvH4_6g01870
- FvH4_5g31170
- FvH4_3g20840
- FvH4_5g39110
- FvH4_3g03760
- FvH4_3g01550
- FvH4_4g26460
- FvH4_3g25420
- FvH4_2g02250
- FvH4_6g43540
- FvH4_5g26810
- FvH4_7g32890
- FvH4_1g22790
- FvH4_3g44080
- FvH4_2g23370
- FvH4_6g43760
- FvH4_7g09571
- FvH4_6g22490
- FvH4_6g21530
- FvH4_7g19090
- FvH4_5g02310
- FvH4_3g11430
- FvH4_5g29990
- FvH4_7g06860
- FvH4_5g05750
- FvH4_1g16260
- FvH4_3g43600
- FvH4_7g31570
- FvH4_4g08820
- FvH4_6g07840
- FvH4_1g17790
- FvH4_4g05311
- FvH4_5g22980
- FvH4_6g21050
- FvH4_5g19940
- FvH4_4g20700
- FvH4_3g28490
- FvH4_2g21290
- FvH4_7g16681
- FvH4_4g22020
- FvH4_2g27880
- FvH4_5g24640
- FvH4_6g06290
- FvH4_3g17191
- FvH4_3g21810
- FvH4_1g00050
- FvH4_2g26270
- FvH4_1g30000
- FvH4_7g33450
- FvH4_2g03790
- FvH4_6g32930
- FvH4_5g16830
- FvH4_1g05280
- FvH4_2g10510
- FvH4_4g31050
- FvH4_7g31710
- FvH4_4g08010
- FvH4_1g11900
- FvH4_2g27840
- FvH4_7g09570
- FvH4_7g08380
- FvH4_7g04391
- FvH4_7g32150
- FvH4_1g14350
- FvH4_2g20650
- FvH4_2g37680
- FvH4_5g34860
- FvH4_7g16370
- FvH4_2g03730
- FvH4_2g39110
- FvH4_7g18750
- FvH4_6g01620
- FvH4_5g24540
- FvH4_2g23101
- FvH4_5g07090
- FvH4_7g33620
- FvH4_1g18760

Chromatin organisation > post-translational histone modification > histone arginine methylation (4):
FvH4_1g04220, FvH4_1g06990, FvH4_4g12750, FvH4_4g18050

Chromatin organisation > post-translational histone modification > histone phosphorylation (10):
FvH4_1g05050, FvH4_1g28110, FvH4_2g35180, FvH4_2g35440, FvH4_3g44690, FvH4_4g03900, FvH4_5g10720, FvH4_6g08390, FvH4_6g32280, FvH4_7g12170

Chromatin organisation > post-translational histone modification > PRC1 bifunctional histone ubiquitination and methylation reader complex (26):
- FvH4_1g08141
- FvH4_2g09891
- FvH4_2g22360
- FvH4_2g22400
- FvH4_2g31280
- FvH4_2g31281
- FvH4_2g35880
- FvH4_3g01411
- FvH4_3g01430
- FvH4_3g04120
- FvH4_3g08840
- FvH4_3g40520
- FvH4_4g02340
- FvH4_5g13280
- FvH4_5g27363
- FvH4_5g27440
- FvH4_6g02710
- FvH4_6g02760
- FvH4_6g02790
- FvH4_6g09910
- FvH4_6g11380
- FvH4_6g26540
- FvH4_6g34320
- FvH4_6g42580
- FvH4_7g08280
- FvH4_7g24541
